# Monobactam biosynthesis - Thermomonospora curvata
KEGG pathway tcu00261
Organism: Thermomonospora curvata (Prokaryotes > Bacteria > Actinomycetota > Thermomonospora)
Projected from a reference pathway through KEGG orthologs, so not all of it need apply to this organism.
Class: Metabolism > Biosynthesis of other secondary metabolites

## Reactions
L-4-Hydroxyphenylglycine + L-Arginine + L-Serine => Nocardicin G. 5 ATP + 3 L-4-Hydroxyphenylglycine + L-Arginine + L-Serine + H2O <=> 5 AMP + 5 Diphosphate + Nocardicin G + L-4-Hydroxyphenylglycyl-L-arginine (R10880). Catalysed by MbtH protein: Tcur_0386, Tcur_1889.
L-Aspartate => 4-Phospho-L-aspartate. ATP + L-Aspartate <=> ADP + 4-Phospho-L-aspartate (R00480, EC 2.7.2.4). Catalysed by aspartate kinase: Tcur_4886.
Sulfate => Adenylyl sulfate. ATP + Sulfate <=> Diphosphate + Adenylyl sulfate (R00529, EC 2.7.7.4). Catalysed by sulfate adenylyltransferase subunit 1: Tcur_1004; sulfate adenylyltransferase subunit 2: Tcur_1003; sulfate adenylyltransferase: Tcur_1021.
Pyruvate + L-Aspartate 4-semialdehyde => (2S,4S)-4-Hydroxy-2,3,4,5-tetrahydrodipicolinate. L-Aspartate 4-semialdehyde + Pyruvate <=> (2S,4S)-4-Hydroxy-2,3,4,5-tetrahydrodipicolinate + H2O (R10147, EC 4.3.3.7). Catalysed by 4-hydroxy-tetrahydrodipicolinate synthase: Tcur_3310.
(2S,4S)-4-Hydroxy-2,3,4,5-tetrahydrodipicolinate => 2,3,4,5-Tetrahydrodipicolinate. 2,3,4,5-Tetrahydrodipicolinate + NAD+ + H2O <=> (2S,4S)-4-Hydroxy-2,3,4,5-tetrahydrodipicolinate + NADH + H+ (R04198, EC 1.17.1.8). Catalysed by 4-hydroxy-tetrahydrodipicolinate reductase: Tcur_3321.
(2S,4S)-4-Hydroxy-2,3,4,5-tetrahydrodipicolinate => 2,3,4,5-Tetrahydrodipicolinate. 2,3,4,5-Tetrahydrodipicolinate + NADP+ + H2O <=> (2S,4S)-4-Hydroxy-2,3,4,5-tetrahydrodipicolinate + NADPH + H+ (R04199, EC 1.17.1.8). Catalysed by 4-hydroxy-tetrahydrodipicolinate reductase: Tcur_3321.

## Other genes on the map
Tcur_4887: aspartate-semialdehyde dehydrogenase [K00133; EC 1.2.1.11]
